Riboflavin biosynthesis in Edwardsiella tarda FL6-60

Class: Cofactor biosynthesis. Proteins placed by automatic annotation (unreviewed entries).

Sub-pathway: 2-hydroxy-3-oxobutyl phosphate from D-ribulose 5-phosphate
Step 1 of 1: 3,4-dihydroxy-2-butanone-4-phosphate synthase (EC 4.1.99.12). Genes: ribB (ETAF_0425, A0A0H3DN09)
  D-ribulose 5-phosphate = (2S)-2-hydroxy-3-oxobutyl phosphate + formate + H(+) [RHEA:18457]

Sub-pathway: 5-amino-6-(D-ribitylamino)uracil from GTP
Step 1 of 4: GTP cyclohydrolase II (EC 3.5.4.25). Genes: ribA (ETAF_1885, A0A0H3DRK6)
  GTP + 4 H2O = 2,5-diamino-6-hydroxy-4-(5-phosphoribosylamino)-pyrimidine + formate + 2 phosphate + 3 H(+) [RHEA:23704]
Step 2 of 4: diaminohydroxyphosphoribosylaminopyrimidine deaminase (EC 3.5.4.26); 5-amino-6-(5-phosphoribosylamino)uracil reductase (EC 1.1.1.193). Genes: ETAF_0907 (A0A0H3DRC7)
  2,5-diamino-6-hydroxy-4-(5-phosphoribosylamino)-pyrimidine + H2O + H(+) = 5-amino-6-(5-phospho-D-ribosylamino)uracil + NH4(+) [RHEA:21868]
  5-amino-6-(5-phospho-D-ribitylamino)uracil + NADP(+) = 5-amino-6-(5-phospho-D-ribosylamino)uracil + NADPH + H(+) [RHEA:17845]

Sub-pathway: riboflavin from 2-hydroxy-3-oxobutyl phosphate and 5-amino-6-(D-ribitylamino)uracil
Step 1 of 2: 6,7-dimethyl-8-ribityllumazine synthase (EC 2.5.1.78). Genes: ribH (ETAF_0908, A0A0H3DSQ3)
  (2S)-2-hydroxy-3-oxobutyl phosphate + 5-amino-6-(D-ribitylamino)uracil = 6,7-dimethyl-8-(1-D-ribityl)lumazine + phosphate + 2 H2O + H(+) [RHEA:26152]
Step 2 of 2: riboflavin synthase (EC 2.5.1.9). Genes: ETAF_1455 (A0A0H3DQ98)
  2 6,7-dimethyl-8-(1-D-ribityl)lumazine + H(+) = 5-amino-6-(D-ribitylamino)uracil + riboflavin [RHEA:20772]
